Pyruvate metabolism in Pseudomonas monteilii USDA ARS USMARC 56711
Subsystem of AGORA2 Pseudomonas monteilii USDA ARS USMARC 56711, a genome-scale metabolic model of Pseudomonas monteilii USDA ARS USMARC 56711, version 2.01. It holds 20 reactions and 24 genes.
Reactions are grouped by the subsystem they have in other AGORA2 strains.

- Aminoacetaldehyde + H2O + NAD+ <-> Glycine + 2 H+ + NADH in the cytoplasm. aldehyde dehydrogenase (aminoacetaldehyde, nad[c]) (EC 1.2.1.3), encoded by Pseudomonas_monteilii_USDA_ARS_USMARC_56711__.RAST.CDS.119 or Pseudomonas_monteilii_USDA_ARS_USMARC_56711__.RAST.CDS.82 or Pseudomonas_monteilii_USDA_ARS_USMARC_56711__.RAST.CDS.2226 or Pseudomonas_monteilii_USDA_ARS_USMARC_56711__.RAST.CDS.1443 or Pseudomonas_monteilii_USDA_ARS_USMARC_56711__.RAST.CDS.1598 or Pseudomonas_monteilii_USDA_ARS_USMARC_56711__.RAST.CDS.474 or Pseudomonas_monteilii_USDA_ARS_USMARC_56711__.RAST.CDS.2064.
- Acetaldehyde + CoA + NAD+ <-> Acetyl-CoA + H+ + NADH in the cytoplasm. acetaldehyde dehydrogenase (acetylating) (EC 1.2.1.10), no gene assigned.
- Acetyl-CoA + Carboxybiotin-carboxyl-carrier protein -> Holocarboxylase (biotin covalent bound to Lys residue of apoC) + Malonyl-CoA in the cytoplasm. Acetyl-CoA:carbon-dioxide ligase (ADP-forming) (EC 6.4.1.2), encoded by Pseudomonas_monteilii_USDA_ARS_USMARC_56711__.RAST.CDS.1021 and Pseudomonas_monteilii_USDA_ARS_USMARC_56711__.RAST.CDS.2953.
- Acetyl-CoA + phosphate <-> Acetyl phosphate + CoA in the cytoplasm. phosphotransacetylase (EC 2.3.1.8), encoded by Pseudomonas_monteilii_USDA_ARS_USMARC_56711__.RAST.CDS.752.
- Acetate + ATP <-> Acetyl phosphate + ADP in the cytoplasm. acetate kinase (EC 2.7.2.1), no gene assigned.
- CO2 + NADH + Succinyl-CoA -> 2-Oxoglutarate + CoA + NAD+ in the cytoplasm. 2-Oxogluterate synthase (EC 1.2.4.2, 1.8.1.4, 2.3.1.61), encoded by Pseudomonas_monteilii_USDA_ARS_USMARC_56711__.RAST.CDS.2654 or Pseudomonas_monteilii_USDA_ARS_USMARC_56711__.RAST.CDS.3495 or Pseudomonas_monteilii_USDA_ARS_USMARC_56711__.RAST.CDS.2652 or Pseudomonas_monteilii_USDA_ARS_USMARC_56711__.RAST.CDS.2653.
- D-Glyceraldehyde + H+ + NADH <-> Glycerol + NAD+ in the cytoplasm. alcohol dehydrogenase (glycerol) (EC 1.1.1.1), encoded by Pseudomonas_monteilii_USDA_ARS_USMARC_56711__.RAST.CDS.2209.
- H2O + (S)-lactaldehyde + NAD+ -> 2 H+ + L-lactate + NADH in the cytoplasm. Lactaldehyde Dehydrogenase (EC 1.2.1.22), encoded by Pseudomonas_monteilii_USDA_ARS_USMARC_56711__.RAST.CDS.100.
- 2 Ferricytochrome c + L-lactate -> 2 Ferrocytochrome C + 2 H+ + Pyruvate in the cytoplasm. L-Lactate dehydrogenase, irreversible, encoded by Pseudomonas_monteilii_USDA_ARS_USMARC_56711__.RAST.CDS.584.
- D-lactate + NAD+ <-> H+ + NADH + Pyruvate in the cytoplasm. D-Lactate Dehydrogenase (EC 1.1.1.28), encoded by Pseudomonas_monteilii_USDA_ARS_USMARC_56711__.RAST.CDS.3205.
- H2O + Pyruvate + Ubiquinone-8 -> Acetate + CO2 + Ubiquinol-8 in the cytoplasm. pyruvate oxidase (EC 1.2.2.2), encoded by Pseudomonas_monteilii_USDA_ARS_USMARC_56711__.RAST.CDS.3546.
- H+ + O2 + phosphate + Pyruvate -> Acetyl phosphate + CO2 + Hydrogen peroxide in the cytoplasm. pyruvate oxidase (EC 1.2.3.3), encoded by Pseudomonas_monteilii_USDA_ARS_USMARC_56711__.RAST.CDS.1892.
- L-lactate + Ubiquinone-8 -> Pyruvate + Ubiquinol-8 in the cytoplasm. L-Lactate dehydrogenase (ubiquinone) (EC 1.1.2.3), encoded by Pseudomonas_monteilii_USDA_ARS_USMARC_56711__.RAST.CDS.584.
- L-lactate + Menaquinone 8 -> Menaquinol 8 + Pyruvate in the cytoplasm. L-Lactate dehydrogenase (menaquinone) (EC 1.1.2.3), encoded by Pseudomonas_monteilii_USDA_ARS_USMARC_56711__.RAST.CDS.584.
- L-malate + NADP+ -> CO2 + NADPH + Pyruvate in the cytoplasm. Malic Enzyme (NADP) (EC 1.1.1.40), encoded by Pseudomonas_monteilii_USDA_ARS_USMARC_56711__.RAST.CDS.3871.
- H+ + Oxaloacetate + phosphate <-> CO2 + H2O + Phosphoenolpyruvate in the cytoplasm. phosphoenolpyruvate carboxylase, reversible (EC 4.1.1.31), encoded by Pseudomonas_monteilii_USDA_ARS_USMARC_56711__.RAST.CDS.977.
- 2 Ferricytochrome c + D-lactate -> 2 Ferrocytochrome C + 2 H+ + Pyruvate in the cytoplasm. D-Lactate dehydrogenase irreversible (EC 1.1.2.4, 1.1.2.5), encoded by Pseudomonas_monteilii_USDA_ARS_USMARC_56711__.RAST.CDS.3205.
- H2O + (R)-S-lactoylglutathionate(1-) -> Reduced glutathione + H+ + D-lactate in the cytoplasm. Hydroxyacylglutathione Hydrolase (EC 3.1.2.6), encoded by Pseudomonas_monteilii_USDA_ARS_USMARC_56711__.RAST.CDS.1524.
- Reduced glutathione + methylglyoxal -> (R)-S-lactoylglutathionate(1-) in the cytoplasm. Lactoylglutathione Lyase (EC 4.4.1.5), encoded by Pseudomonas_monteilii_USDA_ARS_USMARC_56711__.RAST.CDS.2568.
- D-lactate + Ubiquinone-8 -> Pyruvate + Ubiquinol-8 in the cytoplasm. D-lactate dehydrogenase (EC 1.1.2.4), encoded by Pseudomonas_monteilii_USDA_ARS_USMARC_56711__.RAST.CDS.3205.